Pathway: Vancomycin resistance - Bifidobacterium pseudolongum
KEGG pathway bpsp01502
Organism: Bifidobacterium pseudolongum (Prokaryotes > Bacteria > Actinomycetota > Bifidobacterium)
Genes are placed on KEGG's reference pathway by orthology. The organism may not use every step.
Class: Human Diseases > Drug resistance: antimicrobial

Genes:
  AH67_01270: D-alanine--D-alanine ligase [K01921; EC 6.3.2.4]
  AH67_03225: alanine racemase [K01775; EC 5.1.1.1]
  AH67_06495: UDP-N-acetylmuramoyl-tripeptide--D-alanyl-D-alanine ligase [K01929; EC 6.3.2.10]
  AH67_06490: phospho-N-acetylmuramoyl-pentapeptide-transferase [K01000; EC 2.7.8.13]
  AH67_06475: UDP-diphospho-muramoylpentapeptide beta-N-acetylglucosaminyltransferase [K02563; EC 2.4.1.227]
